Phospholipid metabolism in Liquorilactobacillus hordei DSM 19519

Class: Lipid metabolism. Proteins placed by automatic annotation (unreviewed entries).

Member: acyl phosphate:glycerol-3-phosphate acyltransferase (EC 2.3.1.275). Genes: plsY (FC92_GL000488, A0A0R1MEX0)
  an acyl phosphate + sn-glycerol 3-phosphate = a 1-acyl-sn-glycero-3-phosphate + phosphate [RHEA:34075]
Member: phosphate acyltransferase (EC 2.3.1.274). Genes: plsX (FC92_GL001669, A0A0R1MJR7)
  a fatty acyl-[ACP] + phosphate = an acyl phosphate + holo-[ACP] [RHEA:42292]
